# Bacterial chemotaxis - Rhodovastum atsumiense
KEGG pathway rap02030
Organism: Rhodovastum atsumiense (Prokaryotes > Bacteria > Alphaproteobacteria > Rhodovastum)
The steps and any description are KEGG's general ones. This genome's genes are matched to them by orthology.
Class: Cellular Processes > Cell motility

[Interactions and regulation (reference wiring, genes placed by orthology)]
* RHOA_2808 [cheA] group (RHOA_2808 [cheA], RHOA_3261 [cheA], RHOA_5262 [cheA], RHOA_PA0037 [cheA]) activates cheY group (cheY, RHOA_2806 [cheY], RHOA_2809 [cheY], RHOA_3260 [cheY], RHOA_4203 [cheY]) and cheB group (cheB, RHOA_4844 [cheB], RHOA_4846 [cheB], RHOA_3775 [cheBR], RHOA_4350 [cheBR], RHOA_4847 [cheBR]) by phosphorylation.
* cheB group activates and inhibits RHOA_0143 [mcp] group (RHOA_0143 [mcp], RHOA_0690 [mcp], RHOA_1098 [mcp], RHOA_1568 [mcp], RHOA_1755 [mcp], RHOA_2087 [mcp], RHOA_2814 [mcp], RHOA_3263 [mcp], RHOA_3264 [mcp], RHOA_3266 [mcp], RHOA_3329 [mcp], RHOA_3337 [mcp], RHOA_3405 [mcp], RHOA_3477 [mcp], RHOA_3639 [mcp], RHOA_3835 [mcp], RHOA_3853 [mcp], RHOA_3861 [mcp], RHOA_3931 [mcp], RHOA_4049 [mcp], RHOA_4087 [mcp], RHOA_4095 [mcp], RHOA_4158 [mcp], RHOA_4179 [mcp], RHOA_4180 [mcp], RHOA_4200 [mcp], RHOA_4224 [mcp], RHOA_4227 [mcp], RHOA_4285 [mcp], RHOA_4396 [mcp], RHOA_4465 [mcp], RHOA_4468 [mcp], RHOA_4551 [mcp], RHOA_4858 [mcp], RHOA_5578 [mcp], RHOA_6142 [mcp], RHOA_PE0088 [mcp]) and RHOA_4219 [aer] group (RHOA_4219 [aer], RHOA_4260 [aer], RHOA_4508 [aer], RHOA_PA0041 [aer]) by demethylation.
* RHOA_4219 [aer] group activates the complex of RHOA_3262 [cheW] group (RHOA_3262 [cheW], RHOA_3265 [cheW], RHOA_5261 [cheW], RHOA_PA0038 [cheW]) + RHOA_2808 [cheA] group.
* RHOA_0143 [mcp] group activates the complex of RHOA_3262 [cheW] group + RHOA_2808 [cheA] group.
* cheY group acts indirectly on the complex of fliN/RHOA_PA0110 [fliN] + fliM + fliG.
* The complex of fliN/RHOA_PA0110 [fliN] + fliM + fliG acts indirectly on the complex of motA + RHOA_3371 [motB] group (RHOA_3371 [motB], RHOA_3448 [motB], RHOA_4834 [motB], RHOA_5414 [motB], RHOA_PA0105 [motB]).
* cheR group (cheR, RHOA_3267 [cheR], RHOA_5258 [cheR], RHOA_3775 [cheBR], RHOA_4350 [cheBR], RHOA_4847 [cheBR]) activates and inhibits RHOA_0143 [mcp] group and RHOA_4219 [aer] group by methylation.
* fliN/RHOA_PA0110 [fliN] inhibits cheY group by dephosphorylation.
* D-Ribose activates RHOA_0582 [rbsB].
* Dipeptide activates dppA.

[Genes]
* RHOA_0143: HAMP domain-containing protein [K03406]
* RHOA_0690: HAMP domain-containing protein [K03406]
* RHOA_1098: HAMP domain-containing protein [K03406]
* RHOA_1568: HAMP domain-containing protein [K03406]
* RHOA_1755: HAMP domain-containing protein [K03406]
* RHOA_2087: HAMP domain-containing protein [K03406]
* RHOA_2814: Methyl-accepting chemotaxis protein [K03406]
* RHOA_3263: HAMP domain-containing protein [K03406]
* RHOA_3264: HAMP domain-containing protein [K03406]
* RHOA_3266: HAMP domain-containing protein [K03406]
* RHOA_3329: HAMP domain-containing protein [K03406]
* RHOA_3337: HAMP domain-containing protein [K03406]
* RHOA_3405: HAMP domain-containing protein [K03406]
* RHOA_3477: HAMP domain-containing protein [K03406]
* RHOA_3639: protein of unknown function [K03406]
* RHOA_3835: HAMP domain-containing protein [K03406]
* RHOA_3853: PAS domain S-box protein [K03406]
* RHOA_3861: HAMP domain-containing protein [K03406]
* RHOA_3931: HAMP domain-containing protein [K03406]
* RHOA_4049: HAMP domain-containing protein [K03406]
* RHOA_4087: Chemotaxis protein [K03406]
* RHOA_4095: HAMP domain-containing protein [K03406]
* RHOA_4158: HAMP domain-containing protein [K03406]
* RHOA_4179: HAMP domain-containing protein [K03406]
* RHOA_4180: HAMP domain-containing protein [K03406]
* RHOA_4200: HAMP domain-containing protein [K03406]
* RHOA_4224: Methyl-accepting chemotaxis protein [K03406]
* RHOA_4227: HAMP domain-containing protein [K03406]
* RHOA_4285: Methyl-accepting chemotaxis protein [K03406]
* RHOA_4396: Methyl-accepting chemotaxis protein [K03406]
* RHOA_4465: HAMP domain-containing protein [K03406]
* RHOA_4468: HAMP domain-containing protein [K03406]
* RHOA_4551: Methyl-accepting chemotaxis protein [K03406]
* RHOA_4858: HAMP domain-containing protein [K03406]
* RHOA_5578: HAMP domain-containing protein [K03406]
* RHOA_6142: HAMP domain-containing protein [K03406]
* RHOA_PE0088: HAMP domain-containing protein [K03406]
* RHOA_4219: PAS domain-containing protein [K03776]
* RHOA_4260: PAS domain-containing protein [K03776]
* RHOA_4508: PAS domain S-box protein [K03776]
* RHOA_PA0041: putative Aerotaxis receptor [K03776]
* RHOA_0582: ABC transporter substrate-binding protein [K10439]
* dppA (RHOA_0041): Dipeptide-binding protein [K12368]
* dppA (RHOA_0546): dipeptide ABC transporter periplasmic binding protein [K12368]
* RHOA_2808: Signal transduction histidine kinase CheA [K03407; EC 2.7.13.3]
* RHOA_3261: Signal transduction histidine kinase CheA [K03407; EC 2.7.13.3]
* RHOA_5262: Signal transduction histidine kinase CheA [K03407; EC 2.7.13.3]
* RHOA_PA0037: Signal transduction histidine kinase CheA [K03407; EC 2.7.13.3]
* RHOA_3262: Positive regulator of CheA protein activity (CheW) [K03408]
* RHOA_3265: Positive regulator of CheA protein activity (CheW) [K03408]
* RHOA_5261: Positive regulator of CheA protein activity (CheW) [K03408]
* RHOA_PA0038: Positive regulator of CheA protein activity (CheW) [K03408]
* cheY (RHOA_0607): chemotaxis protein CheY [K03413]
* RHOA_2806: Response regulator [K03413]
* RHOA_2809: Response regulator [K03413]
* RHOA_3260: Chemotaxis regulator - transmits chemoreceptor signals to flagelllar motor components CheY [K03413]
* RHOA_4203: Response regulator [K03413]
* cheY (RHOA_5260): chemotaxis protein CheY [K03413]
* cheY (RHOA_PA0036): chemotaxis protein CheY [K03413]
* cheB (RHOA_2812): Protein-glutamate methylesterase/protein-glutamine glutaminase 3 [K03412; EC 3.1.1.61, 3.5.1.44]
* cheB (RHOA_3268): protein-glutamate methylesterase/protein glutamine deamidase [K03412; EC 3.1.1.61, 3.5.1.44]
* RHOA_4844: Chemotaxis protein CheB [K03412; EC 3.1.1.61, 3.5.1.44]
* RHOA_4846: Chemotaxis protein CheB [K03412; EC 3.1.1.61, 3.5.1.44]
* cheB (RHOA_5259): Protein-glutamate methylesterase/protein-glutamine glutaminase of group 2 operon [K03412; EC 3.1.1.61, 3.5.1.44]
* cheB (RHOA_PA0039): Protein-glutamate methylesterase/protein-glutamine glutaminase of group 2 operon [K03412; EC 3.1.1.61, 3.5.1.44]
* RHOA_3775: PAS domain S-box protein [K13924; EC 2.1.1.80, 3.1.1.61]
* RHOA_4350: PAS domain S-box protein [K13924; EC 2.1.1.80, 3.1.1.61]
* RHOA_4847: Protein-glutamate O-methyltransferase [K13924; EC 2.1.1.80, 3.1.1.61]
* cheR (RHOA_2810): Chemotaxis protein methyltransferase 2 [K00575; EC 2.1.1.80]
* RHOA_3267: Chemotaxis protein methyltransferase [K00575; EC 2.1.1.80]
* RHOA_5258: Chemotaxis protein methyltransferase CheR [K00575; EC 2.1.1.80]
* cheR (RHOA_PA0040): Chemotaxis protein methyltransferase Cher2 [K00575; EC 2.1.1.80]
* fliG (RHOA_1790): Flagellar motor switch protein FliG [K02410]
* fliG (RHOA_PA0107): Flagellar motor switch protein FliG [K02410]
* fliM (RHOA_0610): Flagellar motor switch protein FliM [K02416]
* fliM (RHOA_PA0114): Flagellar motor switch protein FliM [K02416]
* fliN (RHOA_1792): Flagellar motor switch protein FliN [K02417]
* RHOA_PA0110: Flagellar motor switch protein FliN [K02417]
* motA (RHOA_4835): Motility protein A [K02556]
* motA (RHOA_PA0024): Motility protein A [K02556]
* RHOA_3371: conserved exported protein of unknown function [K02557]
* RHOA_3448: conserved protein of unknown function [K02557]
* RHOA_4834: Flagellar motor rotation protein MotB [K02557]
* RHOA_5414: Flagellar motor rotation protein MotB [K02557]
* RHOA_PA0105: Flagellar motor rotation protein MotB [K02557]
